XMP biosynthesis via salvage pathway in Gluconacetobacter liquefaciens

Class: Purine metabolism. Proteins placed by automatic annotation (unreviewed entries).

Sub-pathway: XMP from xanthine
Step 1 of 1: xanthine phosphoribosyltransferase (EC 2.4.2.22); hypoxanthine phosphoribosyltransferase (EC 2.4.2.8). Genes: gpt (C7453_102378, A0A370GAR6)
  XMP + diphosphate = xanthine + 5-phospho-alpha-D-ribose 1-diphosphate [RHEA:10800]
  IMP + diphosphate = hypoxanthine + 5-phospho-alpha-D-ribose 1-diphosphate [RHEA:17973]
  GMP + diphosphate = guanine + 5-phospho-alpha-D-ribose 1-diphosphate [RHEA:25424]
